One subsystem of EMBL GEMs Mycoplasma cynos C142, a genome-scale metabolic model of Mycoplasma cynos C142: 12 reactions.
The model file names no subsystems; reactions are grouped by the subsystem or pathway that their identifiers have in BiGG, VMH, KEGG or MetaCyc, so a group may be only a fragment of its pathway.

- Acyl carrier protein + ATP + Tetradecanoate (n-C14:0) -> AMP + Myristoyl-ACP (n-C14:0ACP) + Diphosphate in the cytosol. Acyl-[acyl-carrier-protein] synthetase (n-C14:0) (EC 6.2.1.20), no gene assigned.
- Acyl carrier protein + ATP + Hexadecanoate (n-C16:0) -> AMP + Palmitoyl-ACP (n-C16:0ACP) + Diphosphate in the cytosol. Acyl-[acyl-carrier-protein] synthetase  (n-C16:0) (EC 6.2.1.20), no gene assigned.
- Acyl carrier protein + ATP + Octadecenoate (n-C18:1) -> AMP + Cis-octadec-11-enoyl-[acyl-carrier protein] (n-C18:1) + Diphosphate in the cytosol. Acyl-[acyl-carrier-protein] synthetase  (n-C18:1), no gene assigned.
- Acyl carrier protein + ATP + Octadecanoate (n-C18:0) -> AMP + Octadecanoyl-ACP (n-C18:0ACP) + Diphosphate in the cytosol. Acyl-[acyl-carrier-protein] synthetase  (n-C18:0) (EC 6.2.1.20), no gene assigned.
- Acyl carrier protein + ATP + Dodecanoate (n-C12:0) -> AMP + Dodecanoyl-ACP (n-C12:0ACP) + Diphosphate in the cytosol. Acyl-[acyl-carrier-protein] synthetase  (n-C12:0) (EC 6.2.1.), no gene assigned.
- ATP [cytosol] + CoA [cytosol] + H+ [periplasm] + Tetradecenoate (n-C14:1) [periplasm] -> AMP [cytosol] + H+ [cytosol] + Diphosphate [cytosol] + Tetradecenoyl-CoA (n-C14:1CoA) [cytosol]. Fatty-acid-CoA ligase (tetradecenoate transport via vectoral Co-A coupling), no gene assigned.
- H2O + Tetradecenoyl-CoA (n-C14:1CoA) -> CoA + H+ + Tetradecenoate (n-C14:1) in the cytosol. Fatty-acid-CoA thioesterase (tetradecenoate), no gene assigned.
- ATP [cytosol] + CoA [cytosol] + H+ [periplasm] + Hexadecenoate (n-C16:1) [periplasm] -> AMP [cytosol] + H+ [cytosol] + Hexadecenoyl-CoA (n-C16:1CoA) [cytosol] + Diphosphate [cytosol]. Fatty-acid-CoA ligase (hexadecenoate transport via vectoral Co-A coupling), no gene assigned.
- H2O + Hexadecenoyl-CoA (n-C16:1CoA) -> CoA + H+ + Hexadecenoate (n-C16:1) in the cytosol. Fatty-acid-CoA thioesterase (hexadecenoate), no gene assigned.
- Acyl carrier protein + ATP + Hexadecenoate (n-C16:1) -> AMP + Cis-hexadec-9-enoyl-[acyl-carrier protein] (n-C16:1) + Diphosphate in the cytosol. Acyl-[acyl-carrier-protein] synthetase  (n-C16:1), no gene assigned.
- D-Glutamate <-> L-Glutamate in the cytosol. Glutamate racemase (EC 5.1.1.3), no gene assigned.
- Undecaprenyl-diphospho-N-acetylmuramoyl-(N-acetylglucosamine)-L-ala-D-glu-meso-2,6-diaminopimeloyl-D-ala-D-ala [cytosol] <-> Undecaprenyl-diphospho-N-acetylmuramoyl-(N-acetylglucosamine)-L-ala-D-glu-meso-2,6-diaminopimeloyl-D-ala-D-ala [extracellular space]. PBP substrate translocator, no gene assigned.

Subsystem: Cell Envelope Biosynthesis